Pathway: Peptidoglycan biosynthesis - Thermodesulfobium narugense
KEGG pathway tnr00550
Organism: Thermodesulfobium narugense (Prokaryotes > Bacteria > Thermodesulfobiota > Thermodesulfobium)
Projected from a reference pathway through KEGG orthologs, so not all of it need apply to this organism.
Only part of this genome's gene assignments is listed here.
Class: Metabolism > Glycan biosynthesis and metabolism

Peptidoglycan is a macromolecule made of long aminosugar strands cross-linked by short peptides. It forms the cell wall in bacteria surrounding the cytoplasmic membrane. The glycan strands are typically comprised of repeating N-acetylglucosamine (GlcNAc) and N-acetylmuramic acid (MurNAc) disaccharides. Each MurNAc is linked to a peptide of three to five amino acid residues. Disaccharide subunits are first assembled on the cytoplasmic side of the bacterial membrane on a polyisoprenoid anchor (lipid I and II). Polymerization of disaccharide subunits by transglycosylases and cross-linking of glycan strands by transpeptidases occur on the other side of the membrane. Bacterial cell wall biosynthesis inhibitors form a major class of antibiotics.

## Reactions
  UDP-N-acetyl-alpha-D-glucosamine => UDP-N-acetyl-3-(1-carboxyvinyl)-D-glucosamine. Phosphoenolpyruvate + UDP-N-acetyl-alpha-D-glucosamine <=> UDP-N-acetyl-3-(1-carboxyvinyl)-D-glucosamine + Orthophosphate (R00660, EC 2.5.1.7). Catalysed by UDP-N-acetylglucosamine 1-carboxyvinyltransferase: Thena_0600.
  UDP-N-acetyl-3-(1-carboxyvinyl)-D-glucosamine => UDP-N-acetylmuramate. UDP-N-acetylmuramate + NAD+ <=> UDP-N-acetyl-3-(1-carboxyvinyl)-D-glucosamine + NADH + H+ (R03191, EC 1.3.1.98). Catalysed by UDP-N-acetylmuramate dehydrogenase: Thena_0667.
  UDP-N-acetylmuramate => UDP-N-acetylmuramoyl-L-alanine. ATP + UDP-N-acetylmuramate + L-Alanine <=> ADP + Orthophosphate + UDP-N-acetylmuramoyl-L-alanine (R03193, EC 6.3.2.8). Catalysed by UDP-N-acetylmuramate--alanine ligase: Thena_0666.
  UDP-N-acetylmuramoyl-L-alanine => UDP-N-acetylmuramoyl-L-alanyl-D-glutamate. ATP + UDP-N-acetylmuramoyl-L-alanine + D-Glutamate <=> ADP + Orthophosphate + UDP-N-acetylmuramoyl-L-alanyl-D-glutamate (R02783, EC 6.3.2.9). Catalysed by UDP-N-acetylmuramoylalanine--D-glutamate ligase: Thena_0663.
  UDP-N-acetylmuramoyl-L-alanyl-gamma-D-glutamyl-L-lysine + D-Alanyl-D-alanine => UDPMurNAc(oyl-L-Ala-D-gamma-Glu-L-Lys-D-Ala-D-Ala). ATP + UDP-N-acetylmuramoyl-L-alanyl-gamma-D-glutamyl-L-lysine + D-Alanyl-D-alanine <=> ADP + Orthophosphate + UDPMurNAc(oyl-L-Ala-D-gamma-Glu-L-Lys-D-Ala-D-Ala) (R04573, EC 6.3.2.10). Catalysed by UDP-N-acetylmuramoyl-tripeptide--D-alanyl-D-alanine ligase: Thena_0661.
  UDPMurNAc(oyl-L-Ala-D-gamma-Glu-L-Lys-D-Ala-D-Ala) + di-trans,poly-cis-Undecaprenyl phosphate => MurAc(oyl-L-Ala-D-gamma-Glu-L-Lys-D-Ala-D-Ala)-diphospho-undecaprenol. UDPMurNAc(oyl-L-Ala-D-gamma-Glu-L-Lys-D-Ala-D-Ala) + di-trans,poly-cis-Undecaprenyl phosphate <=> UMP + MurAc(oyl-L-Ala-D-gamma-Glu-L-Lys-D-Ala-D-Ala)-diphospho-undecaprenol (R05629, EC 2.7.8.13). Catalysed by phospho-N-acetylmuramoyl-pentapeptide-transferase: Thena_0662.
  MurAc(oyl-L-Ala-D-gamma-Glu-L-Lys-D-Ala-D-Ala)-diphospho-undecaprenol => Undecaprenyl-diphospho-N-acetylmuramoyl-(N-acetylglucosamine)-L-alanyl-gamma-D-glutamyl-L-lysyl-D-alanyl-D-alanine. MurAc(oyl-L-Ala-D-gamma-Glu-L-Lys-D-Ala-D-Ala)-diphospho-undecaprenol + UDP-N-acetyl-alpha-D-glucosamine <=> Undecaprenyl-diphospho-N-acetylmuramoyl-(N-acetylglucosamine)-L-alanyl-gamma-D-glutamyl-L-lysyl-D-alanyl-D-alanine + UDP (R05662, EC 2.4.1.227). Catalysed by UDP-N-acetylglucosamine--N-acetylmuramyl-(pentapeptide) pyrophosphoryl-undecaprenol N-acetylglucosamine transferase: Thena_0665.
  UDP-N-acetylmuramoyl-L-alanyl-D-glutamate => UDP-N-acetylmuramoyl-L-alanyl-gamma-D-glutamyl-meso-2,6-diaminopimelate. ATP + UDP-N-acetylmuramoyl-L-alanyl-D-glutamate + meso-2,6-Diaminoheptanedioate <=> ADP + Orthophosphate + UDP-N-acetylmuramoyl-L-alanyl-gamma-D-glutamyl-meso-2,6-diaminopimelate (R02788, EC 6.3.2.13). Catalysed by UDP-N-acetylmuramoyl-L-alanyl-D-glutamate--2,6-diaminopimelate ligase: Thena_0660.
  UDP-N-acetylmuramoyl-L-alanyl-gamma-D-glutamyl-meso-2,6-diaminopimelate + D-Alanyl-D-alanine => UDP-N-acetylmuramoyl-L-alanyl-D-glutamyl-6-carboxy-L-lysyl-D-alanyl-D-alanine. ATP + UDP-N-acetylmuramoyl-L-alanyl-gamma-D-glutamyl-meso-2,6-diaminopimelate + D-Alanyl-D-alanine <=> ADP + Orthophosphate + UDP-N-acetylmuramoyl-L-alanyl-D-glutamyl-6-carboxy-L-lysyl-D-alanyl-D-alanine (R04617, EC 6.3.2.10). Catalysed by UDP-N-acetylmuramoyl-tripeptide--D-alanyl-D-alanine ligase: Thena_0661.
  UDP-N-acetylmuramoyl-L-alanyl-D-glutamyl-6-carboxy-L-lysyl-D-alanyl-D-alanine + di-trans,poly-cis-Undecaprenyl phosphate => Undecaprenyl-diphospho-N-acetylmuramoyl-L-alanyl-D-glutamyl-meso-2,6-diaminopimeloyl-D-alanyl-D-alanine. UDP-N-acetylmuramoyl-L-alanyl-D-glutamyl-6-carboxy-L-lysyl-D-alanyl-D-alanine + di-trans,poly-cis-Undecaprenyl phosphate <=> UMP + Undecaprenyl-diphospho-N-acetylmuramoyl-L-alanyl-D-glutamyl-meso-2,6-diaminopimeloyl-D-alanyl-D-alanine (R05630, EC 2.7.8.13). Catalysed by phospho-N-acetylmuramoyl-pentapeptide-transferase: Thena_0662.
  Undecaprenyl-diphospho-N-acetylmuramoyl-L-alanyl-D-glutamyl-meso-2,6-diaminopimeloyl-D-alanyl-D-alanine => Undecaprenyl-diphospho-N-acetylmuramoyl-(N-acetylglucosamine)-L-alanyl-D-glutamyl-meso-2,6-diaminopimeloyl-D-alanyl-D-alanine. Undecaprenyl-diphospho-N-acetylmuramoyl-L-alanyl-D-glutamyl-meso-2,6-diaminopimeloyl-D-alanyl-D-alanine + UDP-N-acetyl-alpha-D-glucosamine <=> Undecaprenyl-diphospho-N-acetylmuramoyl-(N-acetylglucosamine)-L-alanyl-D-glutamyl-meso-2,6-diaminopimeloyl-D-alanyl-D-alanine + UDP (R05032, EC 2.4.1.227). Catalysed by UDP-N-acetylglucosamine--N-acetylmuramyl-(pentapeptide) pyrophosphoryl-undecaprenol N-acetylglucosamine transferase: Thena_0665.
  UDP-N-acetyl-3-(1-carboxyvinyl)-D-glucosamine => UDP-N-acetylmuramate. UDP-N-acetylmuramate + NADP+ <=> UDP-N-acetyl-3-(1-carboxyvinyl)-D-glucosamine + NADPH + H+ (R03192, EC 1.3.1.98). Catalysed by UDP-N-acetylmuramate dehydrogenase: Thena_0667.
  D-Alanine <=> D-Alanyl-D-alanine. ATP + 2 D-Alanine <=> ADP + Orthophosphate + D-Alanyl-D-alanine (R01150, EC 6.3.2.4). Catalysed by D-alanine-D-alanine ligase: Thena_0668.
  di-trans,poly-cis-Undecaprenol => di-trans,poly-cis-Undecaprenyl phosphate. ATP + di-trans,poly-cis-Undecaprenol <=> ADP + di-trans,poly-cis-Undecaprenyl phosphate (R05626, EC 2.7.1.66). Catalysed by undecaprenol kinase: Thena_1501.
  trans,trans-Farnesyl diphosphate => di-trans,poly-cis-Undecaprenyl diphosphate. trans,trans-Farnesyl diphosphate + 8 Isopentenyl diphosphate <=> di-trans,poly-cis-Undecaprenyl diphosphate + 8 Diphosphate (R06447, EC 2.5.1.31). Catalysed by undecaprenyl diphosphate synthase: Thena_0713.
  di-trans,poly-cis-Undecaprenyl diphosphate => di-trans,poly-cis-Undecaprenyl phosphate. di-trans,poly-cis-Undecaprenyl diphosphate + H2O <=> di-trans,poly-cis-Undecaprenyl phosphate + Orthophosphate (R05627, EC 3.6.1.27). Catalysed by undecaprenyl-diphosphatase: Thena_0847.

## Other genes on the map
  Thena_0659: Peptidoglycan glycosyltransferase [K03587; EC 3.4.16.4]
  Thena_0664: cell cycle protein [K03588; EC 2.4.99.28]
  Thena_0719: penicillin-binding protein, 1A family [K05366; EC 2.4.99.28, 3.4.16.4]
  Thena_0683: penicillin-binding protein 2 [K05515; EC 3.4.16.4]
